A KEGG organism pathway
Organism: Ehrlichia sp. JZT12 (Prokaryotes > Bacteria > Alphaproteobacteria > Ehrlichia)
Derived from the reference map by orthology, which does not show that the pathway is active here.

Genes:
dnaQ (K6025_03750): (GenBank) DNA polymerase III subunit epsilon [K02342; EC 2.7.7.7]
dnaX (K6025_00745): (GenBank) DNA polymerase III subunit gamma/tau [K02343; EC 2.7.7.7]
K6025_02220: AAA family ATPase [K02341; EC 2.7.7.7]
holA (K6025_00220): (GenBank) DNA polymerase III subunit delta [K02340; EC 2.7.7.7]
dnaN (K6025_01385): (GenBank) DNA polymerase III subunit beta [K02338; EC 2.7.7.7]
K6025_04105: replicative DNA helicase [K02314; EC 5.6.2.3]
dnaG (K6025_02400): (GenBank) DNA primase [K02316; EC 2.7.7.101]
ssb (K6025_02170): (GenBank) single-stranded DNA-binding protein [K03111]
rnhA (K6025_05125): (GenBank) ribonuclease HI [K03469; EC 3.1.26.4]
K6025_01635: ribonuclease HII [K03470; EC 3.1.26.4]
ligA (K6025_04775): (GenBank) NAD-dependent DNA ligase LigA [K01972; EC 6.5.1.2]

The pathway described above: DNA replication - Ehrlichia sp. JZT12
KEGG pathway ehj03030
Class: Genetic Information Processing > Replication and repair
